Base excision repair - Qipengyuania citrea
KEGG pathway qci03410
Organism: Qipengyuania citrea (Prokaryotes > Bacteria > Alphaproteobacteria > Qipengyuania)
Genes are placed on KEGG's reference pathway by orthology. The organism may not use every step.
Class: Genetic Information Processing > Replication and repair

Genes
nth (NCF85_00885): endonuclease III [K10773; EC 3.2.2.-, 4.2.99.18]
NCF85_15925: endonuclease III [K10773; EC 3.2.2.-, 4.2.99.18]
ung (NCF85_16520): uracil-DNA glycosylase [K03648; EC 3.2.2.27]
mutY (NCF85_03435): A/G-specific adenine glycosylase [K03575; EC 3.2.2.31]
mutM (NCF85_11705): bifunctional DNA-formamidopyrimidine glycosylase/DNA-(apurinic or apyrimidinic site) lyase [K10563; EC 3.2.2.23, 4.2.99.18]
NCF85_02335: DNA-3-methyladenine glycosylase 2 family protein [K01247; EC 3.2.2.21]
NCF85_05085: UdgX family uracil-DNA binding protein [K21929; EC 3.2.2.27]
NCF85_06915: hypothetical protein [K21929; EC 3.2.2.27]
xth (NCF85_14805): exodeoxyribonuclease III [K01142; EC 3.1.11.2]
xth (NCF85_15410): exodeoxyribonuclease III [K01142; EC 3.1.11.2]
polA (NCF85_12665): DNA polymerase I [K02335; EC 2.7.7.7]
recJ (NCF85_05145): single-stranded-DNA-specific exonuclease RecJ [K07462; EC 3.1.-.-]
ligA (NCF85_07145): NAD-dependent DNA ligase LigA [K01972; EC 6.5.1.2]
